Lipopolysaccharide biosynthesis in Citrobacter europaeus
Subsystem of 1914243.6 (emmamglass/ProbioticsAndWomensHealth), a genome-scale metabolic model of Citrobacter europaeus. It holds 20 reactions and 24 genes.
The model file names no subsystems; reactions are grouped by the subsystem or pathway that their identifiers have in BiGG, VMH, KEGG or MetaCyc, so a group may be only a fragment of its pathway.
Identifiers like cbra:A6J81_05965 are KEGG genes, often of other species, which seem to stand in for this genome's matching genes.

1. 2-Dehydro-3-deoxy-D-octonate-8-phosphate, EC 2.5.1.55, 4.1.2.16
   H2O + Phosphoenolpyruvate + D-Arabinose5-phosphate → 3-Deoxy-D-manno-octulosonate8-phosphate + Phosphate  (cytosol)
   Genes: cbra:A6J81_05965

2. 3-Deoxy-Manno-Octulosonate-8-Phosphatase, EC 3.1.3.45
   H2O + 3-Deoxy-D-manno-octulosonate8-phosphate → Phosphate + KDO  (cytosol)
   Genes: cbra:A6J81_19865 or era:ERE_05920

3. CTP:3-deoxy-D-manno-octulosonate cytidylyltransferase, EC 2.7.7.38
   KDO + CTP → CMP-KDO + PPi + H+  (cytosol)
   Genes: cbra:A6J81_08175

4. Cmp-3-Deoxy-D-Manno-Oct-2-Ulosonate:(Kdo)-Lipid Iva 3-Deoxy-D-Manno-Oct-2-Ulosonate Transferase, EC 2.4.99.13
   CMP-KDO + KDO-lipid IV(A) ⇌ kdo2-lipid iva + CMP + H+  (cytosol)
   Genes: cbra:A6J81_17790 or hhl:Halha_2401 or hor:Hore_18890

5. LAUROYLACYLTRAN-RXN, EC 2.3.1.-, 2.3.1.241
   kdo2-lipid iva + Dodecanoyl-ACP ⇌ Lauroyl-KDO2-lipid IV(A) + ACP  (cytosol)
   Genes: cbra:A6J81_07370 or pfq:QQ39_09220

6. Endotoxin Synthesis (myristoyl transferase), EC 2.3.1.-
   kdo2-lipid a + ACP ⇌ Lauroyl-KDO2-lipid IV(A) + Myristoyl-ACP  (cytosol)
   Genes: kie:NCTC12125_00941 or btrh:F543_17070

7. (R)-3-Hydroxytetradecanoly-[Acyl-Carrier-Protein]:Udp-N-Acetyl-Glucosamine 3-O-(3-Hydroxytetradecanoyl)Transferase, EC 2.3.1.129
   UDP-N-acetylglucosamine + H+ + HMA ⇌ UDP-3-O-(beta-hydroxymyristoyl)-N-acetylglucosamine + ACP  (cytosol)
   Genes: cbra:A6J81_12445 or nch:A0U93_10860

8. LpxC deacetylase, EC 3.5.1.108
   H2O + UDP-3-O-(beta-hydroxymyristoyl)-N-acetylglucosamine ⇌ UDP-3-O-(beta-hydroxymyristoyl)-D-glucosamine + Acetate  (cytosol)
   Genes: cfd:CFNIH1_10185

9. (3R)-3-Hydroxymyristoyl-[Acyl-Carrier Protein]:Udp-3-O-[(3R)-3-Hydroxymyristoyl]-Alpha-D-Glucosamine N-Acetyltransferase, EC 2.3.1.191
   UDP-2,3-bis(3-hydroxytetradecanoyl)glucosamine + ACP ⇌ UDP-3-O-(beta-hydroxymyristoyl)-D-glucosamine + HMA  (cytosol)
   Genes: cbra:A6J81_12455

10. Cmp-3-Deoxy-D-Manno-Oct-2-Ulosonate:Lipid Iva 3-Deoxy-D-Manno-Oct-2-Ulosonate Transferase, EC 2.4.99.12
   CMP-KDO + Lipid IV(A) ⇌ KDO-lipid IV(A) + CMP + H+  (cytosol)
   Genes: cbra:A6J81_17790 or hhl:Halha_2401 or hor:Hore_18890

11. sedoheptulose 7-phosphate isomerase, EC 5.3.1.28
   Sedoheptulose7-phosphate ⇌ D-Glycero-D-manno-heptose7-phosphate  (cytosol)
   Genes: adi:B5T_03502 or cbra:A6J81_12190

12. D-glycero-D-manno-heptose 7-phosphate kinase, EC 2.7.1.167
   ATP + D-Glycero-D-manno-heptose7-phosphate ⇌ D-Glycero-D-manno-heptose1-7-bisphosphate + ADP + H+  (cytosol)
   Genes: cbra:A6J81_20745

13. D-Glycero-Beta-D-Manno-Heptose 1,7-Bisphosphate 7-Phosphohydrolase, EC 3.1.3.82
   H2O + D-Glycero-D-manno-heptose1-7-bisphosphate ⇌ Phosphate + D-Glycero-D-manno-heptose1-phosphate  (cytosol)
   Genes: cbra:A6J81_12345

14. D-glycero-D-manno-hepose 1-phosphate adenyltransferase, EC 2.7.7.70
   D-Glycero-D-manno-heptose1-phosphate + ATP → ADP-D-glycero-D-manno-heptose + PPi  (cytosol)
   Genes: cbra:A6J81_20745

15. ADP-D-glycero-D-manno-heptose 6-epimerase, EC 5.1.3.20
   ADP-D-glycero-D-manno-heptose ⇌ ADP-L-glycero-D-manno-heptose  (cytosol)
   Genes: cbra:A6J81_17840

16. D-glycero-alpha-D-manno-heptose 7-phosphate aldose-ketose-isomerase, EC 5.3.1.28
   Sedoheptulose7-phosphate ⇌ (5R)-5-[(1R)-1-hydroxy-2-(phosphonatooxy)ethyl]-alpha-D-lyxopyranose  (cytosol)
   Genes: adi:B5T_03502 or cbra:A6J81_12190

17. Udp-2,3-Diacylglucosamine Pyrophosphatase, EC 3.6.1.54
   H2O + UDP-2,3-bis(3-hydroxytetradecanoyl)glucosamine → 2 H+ + UMP + Lipid X  (cytosol)
   Genes: cbra:A6J81_10505

18. Udp-2,3-Bis(3-Hydroxytetradecanoyl)Glucosamine:2,3-Bis-(3-Hydroxytetradecanoyl)-Alpha-D-Glucosaminyl-1-Phosphate 2,3-Bis(3-Hydroxytetradecanoyl)-Glucosaminyltransferase, EC 2.4.1.182
   UDP-2,3-bis(3-hydroxytetradecanoyl)glucosamine + Lipid X ⇌ Lipid A disaccharide + UDP  (cytosol)
   Genes: cbra:A6J81_12440

19. Lipid-A 4'-Kinase, EC 2.7.1.130
   Lipid A disaccharide + ATP ⇌ Lipid IV(A) + ADP + H+  (cytosol)
   Genes: cbra:A6J81_08190 or nco:AAW31_10885

20. D-Glycero-Alpha-D-Manno-Heptose 1,7-Bisphosphate 7-Phosphohydrolase, EC 3.1.3.83
   (5R)-5-[(1R)-1-hydroxy-2-(phosphonatooxy)ethyl]-1-O-phosphonato-alpha-D-lyxopyranose + H2O ⇌ 1-O-phosphonato-D-glycero-alpha-D-manno-heptopyranose + Phosphate  (cytosol)
   Genes: cbra:A6J81_12345

Genes: cbra:A6J81_08190, nco:AAW31_10885, cbra:A6J81_12445, nch:A0U93_10860, cbra:A6J81_17790, hhl:Halha_2401, hor:Hore_18890, cbra:A6J81_12440, cbra:A6J81_08175, cbra:A6J81_05965, cbra:A6J81_19865, era:ERE_05920, kie:NCTC12125_00941, btrh:F543_17070, adi:B5T_03502, cbra:A6J81_12190, cbra:A6J81_10505, cfd:CFNIH1_10185, cbra:A6J81_20745, cbra:A6J81_12455, cbra:A6J81_07370, pfq:QQ39_09220, cbra:A6J81_12345, cbra:A6J81_17840